Sulfur relay system - Acidaminococcus fermentans
KEGG pathway afn04122
Organism: Acidaminococcus fermentans (Prokaryotes > Bacteria > other Bacillota > Acidaminococcus)
Projected from a reference pathway through KEGG orthologs, so not all of it need apply to this organism.
Class: Genetic Information Processing > Folding, sorting and degradation

Genes
  Acfer_0037: Cysteine desulfurase [K04487; EC 2.8.1.7]
  Acfer_0036: tRNA(5-methylaminomethyl-2-thiouridylate)-methyl transferase [K00566; EC 2.8.1.13]
